Cholesterol biosynthesis in Chrysemys picta bellii

Class: Steroid biosynthesis. Proteins placed by automatic annotation (unreviewed entries).

Member: Delta(14)-sterol reductase (EC 1.3.1.70). Genes: TM7SF2 (A0A8C3IH40)
  4,4-dimethyl-5alpha-cholesta-8,24-dien-3beta-ol + NADP(+) = 4,4-dimethyl-5alpha-cholesta-8,14,24-trien-3beta-ol + NADPH + H(+) [RHEA:18561]
  5alpha-cholest-8,14-dien-3beta-ol + NADPH + H(+) = 5alpha-cholest-8-en-3beta-ol + NADP(+) [RHEA:46456]
  4,4-dimethyl-8,14-cholestadien-3beta-ol + NADPH + H(+) = 4,4-dimethyl-5alpha-cholest-8-en-3beta-ol + NADP(+) [RHEA:46812]
Member: Delta(14)-sterol reductase (EC 1.3.1.70). Genes: LBR (A0A8C3HD79)
  4,4-dimethyl-5alpha-cholesta-8,24-dien-3beta-ol + NADP(+) = 4,4-dimethyl-5alpha-cholesta-8,14,24-trien-3beta-ol + NADPH + H(+) [RHEA:18561]
  4,4-dimethyl-8,14-cholestadien-3beta-ol + NADPH + H(+) = 4,4-dimethyl-5alpha-cholest-8-en-3beta-ol + NADP(+) [RHEA:46812]
  5alpha-cholest-8,14-dien-3beta-ol + NADPH + H(+) = 5alpha-cholest-8-en-3beta-ol + NADP(+) [RHEA:46456]
Member: diphosphomevalonate decarboxylase (EC 4.1.1.33). Genes: MVD (A0A8C3IH71)
  (R)-5-diphosphomevalonate + ATP = isopentenyl diphosphate + ADP + CO2 + phosphate [RHEA:23732]
Member: 7-dehydrocholesterol reductase (EC 1.3.1.21). Genes: DHCR7 (A0A8C3HKK3)
  cholesterol + NADP(+) = 7-dehydrocholesterol + NADPH + H(+) [RHEA:23984]
  7-dehydrodesmosterol + NADPH + H(+) = desmosterol + NADP(+) [RHEA:46740]
Member: Delta(14)-sterol reductase (EC 1.3.1.70). Genes: TM7SF2 (A0A8C3IHU5)
  5alpha-cholest-8,14-dien-3beta-ol + NADPH + H(+) = 5alpha-cholest-8-en-3beta-ol + NADP(+) [RHEA:46456]
  4,4-dimethyl-5alpha-cholesta-8,24-dien-3beta-ol + NADP(+) = 4,4-dimethyl-5alpha-cholesta-8,14,24-trien-3beta-ol + NADPH + H(+) [RHEA:18561]
  4,4-dimethyl-8,14-cholestadien-3beta-ol + NADPH + H(+) = 4,4-dimethyl-5alpha-cholest-8-en-3beta-ol + NADP(+) [RHEA:46812]
Member: Delta(14)-sterol reductase (EC 1.3.1.70). Genes: LBR (A0A8C3HDB3)
  5alpha-cholest-8,14-dien-3beta-ol + NADPH + H(+) = 5alpha-cholest-8-en-3beta-ol + NADP(+) [RHEA:46456]
  4,4-dimethyl-8,14-cholestadien-3beta-ol + NADPH + H(+) = 4,4-dimethyl-5alpha-cholest-8-en-3beta-ol + NADP(+) [RHEA:46812]
  4,4-dimethyl-5alpha-cholesta-8,24-dien-3beta-ol + NADP(+) = 4,4-dimethyl-5alpha-cholesta-8,14,24-trien-3beta-ol + NADPH + H(+) [RHEA:18561]
